Aminoacyl-tRNA biosynthesis in unclassified Oscillospiraceae (metagenomic species pangenome msp_1030)
Subsystem of Gut microbiome atlas model msp_1030, a genome-scale metabolic model of unclassified Oscillospiraceae (metagenomic species pangenome msp_1030). It holds 17 reactions.
The model file names no subsystems; reactions are grouped by the subsystem or pathway that their identifiers have in BiGG, VMH, KEGG or MetaCyc, so a group may be only a fragment of its pathway.

1. L-Alanine:tRNA(Ala) ligase (AMP-forming), EC 6.1.1.7
   ATP + L-Alanine + H+ + tRNA(Ala) -> PPi + AMP + L-Alanyl-tRNA  (cytosol)

2. L-Arginine:tRNA(Arg) ligase (AMP-forming), EC 6.1.1.19
   ATP + L-Arginine + H+ + tRNA(Arg) -> PPi + AMP + L-Arginyl-tRNA  (cytosol)

3. L-Asparagine:tRNA(Asn) ligase (AMP-forming), EC 6.1.1.22
   ATP + H+ + L-Asparagine + tRNA(Asn) -> PPi + AMP + Asn-tRNA(Asn)  (cytosol)

4. L-Cysteine:tRNA(Cys) ligase (AMP-forming), EC 6.1.1.16
   ATP + H+ + L-Cysteine + tRNA(Cys) -> PPi + AMP + L-Cysteinyl-tRNA(Cys)  (cytosol)

5. L-Glutamine:tRNA(Gln) ligase (AMP-forming), EC 6.1.1.18
   ATP + L-Glutamine + H+ + tRNA(Gln) -> PPi + AMP + Gln-tRNA(Gln)  (cytosol)

6. Glycine:tRNA(Gly) ligase (AMP-forming), EC 6.1.1.14
   ATP + Glycine + H+ + tRNA(Gly) -> PPi + AMP + Glycyl-tRNA(Gly)  (cytosol)

7. L-Histidine:tRNA(His) ligase (AMP-forming), EC 6.1.1.21
   ATP + H+ + L-Histidine + tRNA(His) -> PPi + AMP + L-Histidyl-tRNA(His)  (cytosol)

8. L-Isoleucine:tRNA(Ile) ligase (AMP-forming), EC 6.1.1.5
   ATP + H+ + L-Isoleucine + tRNA(Ile) -> PPi + AMP + L-Isoleucyl-tRNA(Ile)  (cytosol)

9. L-Leucine:tRNA(Leu) ligase (AMP-forming), EC 6.1.1.4
   ATP + H+ + L-Leucine + tRNA(Leu) -> PPi + AMP + L-Leucyl-tRNA  (cytosol)

10. L-Methionine:tRNAMet ligase (AMP-forming), EC 6.1.1.10
   ATP + L-Methionine + H+ + tRNA(Met) -> PPi + AMP + L-Methionyl-tRNA  (cytosol)

11. L-Phenylalanine:tRNA(Ala) ligase (AMP-forming), EC 6.1.1.20
   ATP + L-Phenylalanine + H+ + tRNA(Phe) -> PPi + AMP + L-Phenylalanyl-tRNA(Phe)  (cytosol)

12. L-Proline:tRNA(Pro) ligase (AMP-forming), EC 6.1.1.15
   ATP + H+ + L-Proline + tRNA(Pro) -> PPi + AMP + L-Prolyl-tRNA(Pro)  (cytosol)

13. L-Serine:tRNA(Ser) ligase (AMP-forming), EC 6.1.1.11
   ATP + L-Serine + tRNA(Ser) -> PPi + AMP + L-Seryl-tRNA(Ser)  (cytosol)

14. L-Threonine:tRNA(Thr) ligase (AMP-forming), EC 6.1.1.3
   ATP + L-Threonine + tRNA(Thr) -> PPi + AMP + L-Threonyl-tRNA(Thr)  (cytosol)

15. L-Tryptophan -tRNA(Trp) ligase (AMP-forming), EC 6.1.1.2
   ATP + L-Tryptophan + H+ + tRNA(Trp) -> PPi + AMP + L-Tryptophanyl-tRNA(Trp)  (cytosol)

16. L-Valine:tRNAVal ligase (AMP-forming), EC 6.1.1.9
   ATP + H+ + L-Valine + tRNA(Val) -> PPi + AMP + L-Valyl-tRNA(Val)  (cytosol)

17. L-Aspartate:tRNA(Asp) ligase (AMP-forming), EC 6.1.1.12, 6.1.1.23
   ATP + L-Aspartate + H+ + tRNA(Asp) -> PPi + AMP + L-Aspartyl-tRNA(Asp)  (cytosol)